# Protein homeostasis > proteolysis > metallopeptidase activities > carboxypeptidase activities > M28-class carboxypeptidase

Organism: Aquilegia oxysepala
Source: MapMan bin assignment (PLAZA 5.0)

Genes assigned to this bin (5):
Aqoxy1G00573, Aqoxy2G01930, Aqoxy5G03404, Aqoxy7G01386, Aqoxy7G04127

Identifier: 19.4.5.7.3
Parent bin: Protein homeostasis > proteolysis > metallopeptidase activities > carboxypeptidase activities
